Secondary metabolism > phenolics > flavonoid biosynthesis > anthocyanidins
Solanum lycopersicum, MapMan bin assignment (PLAZA 5.0)

Identifier: 9.2.2.10
Parent bin: Secondary metabolism > phenolics > flavonoid biosynthesis
Child terms with annotated genes: Secondary metabolism > phenolics > flavonoid biosynthesis > anthocyanidins > dihydroflavonol 4-reductase (1); Secondary metabolism > phenolics > flavonoid biosynthesis > anthocyanidins > anthocyanidin synthase (1); Secondary metabolism > phenolics > flavonoid biosynthesis > anthocyanidins > anthocyanidin reductase (1)

Secondary metabolism > phenolics > flavonoid biosynthesis > anthocyanidins > dihydroflavonol 4-reductase (1):
- Solyc02g085020.4

Secondary metabolism > phenolics > flavonoid biosynthesis > anthocyanidins > anthocyanidin synthase (1):
Solyc08g080040.4

Secondary metabolism > phenolics > flavonoid biosynthesis > anthocyanidins > anthocyanidin reductase (1):
- LOC101263493 (anthocyanidin reductase ((2S)-flavan-3-ol-forming))
